Aeromonas caviae WP8-S18-ESBL-04

Carbohydrate-active enzymes of this genome, by CAZy family (locus or protein name [GenBank protein]).
Taxonomy ID: 648
Lineage: cellular organisms; Bacteria; Pseudomonadati; Pseudomonadota; Gammaproteobacteria; Aeromonadales; Aeromonadaceae; Aeromonas
Glycoside Hydrolases (GH) in 34 proteins; GlycosylTransferases (GT) in 14 proteins; Carbohydrate Esterases (CE) in 1 proteins; Auxiliary Activitys (AA) in 1 proteins; Carbohydrate-Binding Modules (CBM) in 12 proteins

GH1 (2): WP8S18E04_18610 [BBT66477.1]; WP8S18E04_30710 (fragment) [BBT67687.1]
GH2 (2): WP8S18E04_01840 (LacZ) [BBT64800.1]; WP8S18E04_38840 [BBT68500.1]
GH9 (1): WP8S18E04_11220 [BBT65738.1]
GH13 (4): WP8S18E04_03630 [BBT64979.1]; WP8S18E04_04650 (TreC) [BBT65081.1]; WP8S18E04_17480 [BBT66364.1]; WP8S18E04_29720 (MalS) [BBT67588.1]
GH16 (1): WP8S18E04_30730 (BglS) [BBT67689.1]
GH20 (2): WP8S18E04_12780 [BBT65894.1]; WP8S18E04_11200 [BBT65736.1]
GH23 (4): WP8S18E04_21690 [BBT66785.1]; WP8S18E04_28880 [BBT67504.1]; WP8S18E04_31840 [BBT67800.1]; WP8S18E04_13050 (SlT) [BBT65921.1]
GH23+CBM50+CBM50+CBM50 (1): WP8S18E04_13110 [BBT65927.1]
GH36 (1): WP8S18E04_16300 [BBT66246.1]
GH53 (2): WP8S18E04_16540 [BBT66270.1]; WP8S18E04_16570 [BBT66273.1]
GH73 (1): WP8S18E04_26010 (FlgJ) [BBT67217.1]
GH77 (1): WP8S18E04_33370 (MalQ) [BBT67953.1]
GH84 (1): WP8S18E04_12250 [BBT65841.1]
GH102 (1): WP8S18E04_20730 (MltA) [BBT66689.1]
GH103 (3): WP8S18E04_12900 (Mltβ-1) [BBT65906.1]; WP8S18E04_18980 [BBT66514.1]; WP8S18E04_09490 (Mltβ-2) [BBT65565.1]
GHnc (2): WP8S18E04_34330 [BBT68049.1]; WP8S18E04_19950 [BBT66611.1]
GT2 (4): WP8S18E04_26450 (LsgE) [BBT67261.1]; WP8S18E04_26440 [BBT67260.1]; WP8S18E04_33790 (fragment) [BBT67995.1]; WP8S18E04_00830 [BBT64699.1]
GT2+GTnc (1): WP8S18E04_26570 [BBT67273.1]
GT9 (1): WP8S18E04_00840 (RfaF) [BBT64700.1]
GT25 (1): WP8S18E04_26460 (WaaX) [BBT67262.1]
GT51 (2): WP8S18E04_14350 (PbpC) [BBT66051.1]; WP8S18E04_18920 (MtgA) [BBT66508.1]
GT119 (2): WP8S18E04_35940 (FtsW) [BBT68210.1]; WP8S18E04_09500 (MrdB) [BBT65566.1]
GT121 (1): WP8S18E04_39150 [BBT68531.1]
GTnc (1): WP8S18E04_29710 [BBT67587.1]
CE9 (1): WP8S18E04_12750 (Nagα-2) [BBT65891.1]
AA10+CBM73 (1): WP8S18E04_33940 [BBT68010.1]
CBM4+GH9 (1): WP8S18E04_30680 [BBT67684.1]
CBM5+GH19 (1): WP8S18E04_20910 [BBT66707.1]
CBM10+CBM10+CBM10+GH5 (1): WP8S18E04_04790 [BBT65095.1]
CBM35 (1): WP8S18E04_04780 [BBT65094.1]
CBM48+GH13 (1): WP8S18E04_33360 (GlgB) [BBT67952.1]
CBM50 (1): WP8S18E04_38320 [BBT68448.1]
CBM50+CBM50 (1): WP8S18E04_06520 (NlpD) [BBT65268.1]
CBM73+GH18+CBM5 (1): WP8S18E04_08100 [BBT65426.1]
CBMnc (1): WP8S18E04_00240 [BBT64640.1]